Coenzyme A biosynthesis in Pedobacter cryoconitis

Class: Cofactor biosynthesis. Proteins placed by automatic annotation (unreviewed entries).

Sub-pathway: CoA from (R)-pantothenate
Step 1 of 5: pantothenate kinase (EC 2.7.1.33). Genes: coaX (AY601_4503, A0A127VJ97)
  (R)-pantothenate + ATP = (R)-4'-phosphopantothenate + ADP + H(+) [RHEA:16373]
Step 3 of 5: phosphopantothenoylcysteine decarboxylase (EC 4.1.1.36); phosphopantothenate--cysteine ligase (CTP) (EC 6.3.2.5). Genes: coaBC (AY601_3319, A0A127VG39)
  N-[(R)-4-phosphopantothenoyl]-L-cysteine + H(+) = (R)-4'-phosphopantetheine + CO2 [RHEA:16793]
  (R)-4'-phosphopantothenate + L-cysteine + CTP = N-[(R)-4-phosphopantothenoyl]-L-cysteine + CMP + diphosphate + H(+) [RHEA:19397]
Step 4 of 5: pantetheine-phosphate adenylyltransferase (EC 2.7.7.3). Genes: coaD (AY601_3018, A0A127VF87)
  (R)-4'-phosphopantetheine + ATP + H(+) = 3'-dephospho-CoA + diphosphate [RHEA:19801]
Step 5 of 5: dephospho-CoA kinase (EC 2.7.1.24). Genes: coaE (AY601_3092, A0A127VF50)
  3'-dephospho-CoA + ATP = ADP + CoA + H(+) [RHEA:18245]
